EMBL GEMs Gilvimarinus polysaccharolyticus YN3: Transport
Organism: Gilvimarinus polysaccharolyticus YN3
55 reactions and 35 genes.
The model file names no subsystems; reactions are grouped by the subsystem or pathway that their identifiers have in BiGG, VMH, KEGG or MetaCyc, so a group may be only a fragment of its pathway.

reaction | equation | compartment | EC | gene rule | PMID
2PGLYCt6: 2 Phosphoglycolate transport inout via proton symport | H+ [extracellular space] + 2-Phosphoglycolate [extracellular space] <=> 2-Phosphoglycolate [cytosol] + H+ [cytosol] | several | - | - | -
4HTHRtex: 4-hydroxy-L-threonine transport | 4-Hydroxy-L-threonine [extracellular space] <=> 4-Hydroxy-L-threonine [periplasm] | several | - | WP_049722652.1 | -
ARBabc: L-arabinose transport via ABC system | ATP [cytosol] + H2O [cytosol] + L-Arabinose [extracellular space] => ADP [cytosol] + L-Arabinose [cytosol] + H+ [cytosol] + Phosphate [cytosol] | several | 3.6.3.17 | - | -
ARBt2r: L-arabinose transport via proton symport | L-Arabinose [extracellular space] + H+ [extracellular space] <=> L-Arabinose [cytosol] + H+ [cytosol] | several | - | WP_049720966.1 or WP_049721341.1 | -
ASNt2r: L asparagine reversible transport via proton symport | L-Asparagine [extracellular space] + H+ [extracellular space] <=> L-Asparagine [cytosol] + H+ [cytosol] | several | - | - | -
ASPt2r: L aspartate reversible transport via proton symport | L-Aspartate [extracellular space] + H+ [extracellular space] <=> L-Aspartate [cytosol] + H+ [cytosol] | several | - | WP_049723210.1 | -
CD2t4: Cadminum transport out via antiport | Cadmium [cytosol] + H+ [extracellular space] + Potassium [extracellular space] => H+ [cytosol] + Potassium [cytosol] + Cadmium [extracellular space] | several | - | WP_049722728.1 | -
CITt12: Citrate transport in via Ni complex | Citrate [extracellular space] + H+ [extracellular space] + Nickel [extracellular space] => Citrate [cytosol] + H+ [cytosol] + Nickel [cytosol] | several | - | - | -
COBALTt5: Cobalt (Co+2) transport via diffusion (extracellular to cytoplasm) | Co2+ [cytosol] <=> Co2+ [extracellular space] | several | - | WP_049721144.1 | -
DDCAt2pp: Dodecanoate transport via proton symport | Dodecanoate (n-C12:0) [periplasm] + H+ [periplasm] => Dodecanoate (n-C12:0) [cytosol] + H+ [cytosol] | several | - | - | -
DEXTRINt2: Dextrin transport in via proton symport | H+ [extracellular space] + Dextrin [extracellular space] => H+ [cytosol] + Dextrin [cytosol] | several | - | - | -
DHAt: Dihydroxyacetone transport via facilitated diffusion | Dihydroxyacetone [extracellular space] <=> Dihydroxyacetone [cytosol] | several | - | - | -
FE2abc: Iron (II) transport via ABC system | ATP [cytosol] + H2O [cytosol] + Fe2+ [extracellular space] => ADP [cytosol] + Fe2+ [cytosol] + H+ [cytosol] + Phosphate [cytosol] | several | - | WP_049723550.1 | -
FRUpts: D-fructose transport via PEP:Pyr PTS | Phosphoenolpyruvate [cytosol] + D-Fructose [extracellular space] => D-Fructose 1-phosphate [cytosol] + Pyruvate [cytosol] | several | - | WP_049723617.1 or (WP_049723481.1 and WP_049723615.1 and WP_049723617.1) | -
FRUt3: D-fructose transport in via proton symport (periplasm) | D-Fructose [periplasm] + H+ [periplasm] => D-Fructose [cytosol] + H+ [cytosol] | several | - | WP_049723096.1 | -
GALCTNt2r: D-galactonate transport via proton symport, reversible | D-Galactonate [extracellular space] + H+ [extracellular space] <=> D-Galactonate [cytosol] + H+ [cytosol] | several | - | WP_049720991.1 | -
GALt2: D galactose transport in via proton symport | D-Galactose [extracellular space] + H+ [extracellular space] => D-Galactose [cytosol] + H+ [cytosol] | several | - | WP_049720966.1 or WP_049722223.1 | -
GALTpts: Galactitol transport via PEP:Pyr PTS | Phosphoenolpyruvate [cytosol] + Galactitol [extracellular space] => Galactitol 1-phosphate [cytosol] + Pyruvate [cytosol] | several | - | - | -
GALURt2r: D-galacturonate transport via proton symport, reversible | D-Galacturonate [extracellular space] + H+ [extracellular space] <=> D-Galacturonate [cytosol] + H+ [cytosol] | several | - | WP_049722678.1 | -
GLCNt2r: D-gluconate transport via proton symport, reversible | D-Gluconate [extracellular space] + H+ [extracellular space] <=> D-Gluconate [cytosol] + H+ [cytosol] | several | - | WP_049723093.1 | -
GLCURt2r: D-glucuronate transport via proton symport, reversible | D-Glucuronate [extracellular space] + H+ [extracellular space] <=> D-Glucuronate [cytosol] + H+ [cytosol] | several | - | WP_049722678.1 | -
GLUCAN2abc: Glucan transport via ATP transporter | ATP [cytosol] + H2O [cytosol] + Beta-1,3/1,4-glucan (Barley, n=6, Glc beta1->3,4 Glc) [extracellular space] => ADP [cytosol] + H+ [cytosol] + Phosphate [cytosol] + Beta-1,3/1,4-glucan (Barley, n=6, Glc beta1->3,4 Glc) [cytosol] | several | - | - | -
GLUCANabc: Glucan transport via ATP transporter | ATP [cytosol] + H2O [cytosol] + Beta-1,3/1,4-glucan (Barley, n=4, Glc beta1->3,4 Glc) [extracellular space] => ADP [cytosol] + H+ [cytosol] + Phosphate [cytosol] + Beta-1,3/1,4-glucan (Barley, n=4, Glc beta1->3,4 Glc) [cytosol] | several | - | - | -
GLUt2r: L glutamate transport via proton symport  reversible | L-Glutamate [extracellular space] + H+ [extracellular space] <=> L-Glutamate [cytosol] + H+ [cytosol] | several | - | WP_049723210.1 | -
GLUt4: Na+/glutamate symport | L-Glutamate [extracellular space] + Sodium [extracellular space] => L-Glutamate [cytosol] + Sodium [cytosol] | several | - | WP_049723210.1 | -
GLYBabc: Glycine betaine transport via ABC system | ATP [cytosol] + H2O [cytosol] + Glycine betaine [extracellular space] => ADP [cytosol] + Glycine betaine [cytosol] + H+ [cytosol] + Phosphate [cytosol] | several | - | - | -
GLYBt2r: Glycine betaine transport via proton symport, reversible | Glycine betaine [extracellular space] + H+ [extracellular space] <=> Glycine betaine [cytosol] + H+ [cytosol] | several | - | WP_084005274.1 | -
GULNLtex: L-gulonate transport | L-gulonate [extracellular space] <=> L-gulonate [periplasm] | several | - | WP_049722652.1 | -
HDCAt2: Hexadecanoate transport via proton symport | H+ [extracellular space] + Hexadecanoate (n-C16:0) [extracellular space] => H+ [cytosol] + Hexadecanoate (n-C16:0) [cytosol] | several | - | WP_049723336.1 | -
HDCAt2pp: Hexadecanoate transport via proton symport | H+ [periplasm] + Hexadecanoate (n-C16:0) [periplasm] => H+ [cytosol] + Hexadecanoate (n-C16:0) [cytosol] | several | - | WP_049721921.1 or WP_049723336.1 | -
Kt1: Potassium transport via uniport (facilitated diffusion) | Potassium [extracellular space] => Potassium [cytosol] | several | - | WP_084005088.1 | -
LMN2abc: Laminoribiose transport via ABC-transporter | ATP [cytosol] + H2O [cytosol] + Laminaribiose [extracellular space] => ADP [cytosol] + H+ [cytosol] + Phosphate [cytosol] + Laminaribiose [cytosol] | several | - | - | -
MALTHPabc | ATP [cytosol] + H2O [cytosol] + Maltoheptaose [extracellular space] => ADP [cytosol] + H+ [cytosol] + Maltoheptaose [cytosol] + Phosphate [cytosol] | several | - | - | -
MAN1Pt6: MAN1P transport inout via proton symport | H+ [extracellular space] + D-Mannose 1-phosphate [extracellular space] <=> H+ [cytosol] + D-Mannose 1-phosphate [cytosol] | several | - | - | -
MANTRabc: Mannotriose transport via ABC transporter | ATP [cytosol] + H2O [cytosol] + Mannotriose (beta-1,4) [extracellular space] => ADP [cytosol] + H+ [cytosol] + Phosphate [cytosol] + Mannotriose (beta-1,4) [cytosol] | several | - | - | -
MGt5: Magnesium transport in/out via permease (no H+) | Magnesium [extracellular space] => Magnesium [cytosol] | several | - | WP_049721144.1 | -
NADHNQR: NADH: quinone oxidoreductas, NQR-type | 4 H+ [cytosol] + Sodium [cytosol] + Nicotinamide adenine dinucleotide - reduced [cytosol] + Ubiquinone-8 [cytosol] => Nicotinamide adenine dinucleotide [cytosol] + Ubiquinol-8 [cytosol] + 3 H+ [periplasm] + Sodium [periplasm] | several | - | WP_049721937.1 and WP_049721938.1 and WP_049721939.1 and WP_049721940.1 and WP_049721941.1 and WP_049721942.1 | -
NH4tpp_1: Ammonia ireversible transport (periplasm) | H+ [periplasm] + Ammonium [periplasm] => H+ [cytosol] + Ammonium [cytosol] | several | - | WP_049722874.1 | -
OAO5t3pp: O-antigen unit (O5) translocase | H+ [periplasm] + Undecaprenyl diphosphate galactose-rhamnose-mannose-abequose-acetyl [cytosol] => H+ [cytosol] + Undecaprenyl diphosphate galactose-rhamnose-mannose-abequose-acetyl [periplasm] | several | - | - | -
OAO5t3ex: O-antigen unit (O5) translocase | Undecaprenyl diphosphate galactose-rhamnose-mannose-abequose-acetyl [periplasm] => Undecaprenyl diphosphate galactose-rhamnose-mannose-abequose-acetyl [extracellular space] | several | - | - | -
OCDCAt2: Octadecanoate transport via proton symport | H+ [extracellular space] + Octadecanoate (n-C18:0) [extracellular space] => H+ [cytosol] + Octadecanoate (n-C18:0) [cytosol] | several | - | WP_049723336.1 | -
OCDCAt2pp: Octadecanoate transport via proton symport | H+ [periplasm] + Octadecanoate (n-C18:0) [periplasm] => H+ [cytosol] + Octadecanoate (n-C18:0) [cytosol] | several | - | WP_049722280.1 | -
OCDCEAt2pp: Octadecenoate transport via proton symport | H+ [periplasm] + Octadecenoate (n-C18:1) [periplasm] => H+ [cytosol] + Octadecenoate (n-C18:1) [cytosol] | several | - | WP_049722280.1 | -
PACt2r | H+ [extracellular space] + Phenylacetic acid [extracellular space] <=> H+ [cytosol] + Phenylacetic acid [cytosol] | several | - | - | -
RNF: Ferredoxin:NAD oxidoreductase ( 2 protons traslocation) | 3 H+ [cytosol] + Nicotinamide adenine dinucleotide [cytosol] + Ferredoxin (reduced form 4:2) [cytosol] => Nicotinamide adenine dinucleotide - reduced [cytosol] + 2 H+ [extracellular space] + Ferredoxin (oxidized form 4:2) [cytosol] | several | - | WP_049721409.1 and WP_049721410.1 and WP_049721411.1 and WP_049721412.1 and WP_049721413.1 and WP_049721414.1 | -
SO4t2: Sulfate transport in via proton symport | H+ [extracellular space] + Sulfate [extracellular space] => H+ [cytosol] + Sulfate [cytosol] | several | - | WP_049723684.1 | -
St: Sulfur diffusion | Sulfur [extracellular space] <=> Sulfur [cytosol] | several | - | none (spontaneous) | -
TTDCAt2: Tetradecanoate transport via proton symport | H+ [extracellular space] + Tetradecanoate (n-C14:0) [extracellular space] => H+ [cytosol] + Tetradecanoate (n-C14:0) [cytosol] | several | - | WP_049723336.1 | -
XYL3abc: Xylotriose ABC transport | ATP [cytosol] + H2O [cytosol] + Xylotriose [extracellular space] => ADP [cytosol] + H+ [cytosol] + Phosphate [cytosol] + Xylotriose [cytosol] | several | - | - | -
XYLANabc: Oligo-xylan ABC transport | ATP [cytosol] + H2O [cytosol] + Xylan (4 backbone units, 1 glcur side chain) [extracellular space] => ADP [cytosol] + H+ [cytosol] + Phosphate [cytosol] + Xylan (4 backbone units, 1 glcur side chain) [cytosol] | several | - | - | -
XYLBabc: Xylobiose ABC transport | ATP [cytosol] + H2O [cytosol] + Xylobiose [extracellular space] => ADP [cytosol] + H+ [cytosol] + Phosphate [cytosol] + Xylobiose [cytosol] | several | - | - | -
XYLt2: D-xylose transport in via proton symport | H+ [extracellular space] + D-Xylose [extracellular space] => H+ [cytosol] + D-Xylose [cytosol] | several | - | WP_049720966.1 | -
ZN2t4: Zinc transport out via antiport | Zinc [cytosol] + H+ [extracellular space] + Potassium [extracellular space] => H+ [cytosol] + Potassium [cytosol] + Zinc [extracellular space] | several | - | WP_049722728.1 | -
NO2t2r: Nitrite transport in via proton symport, reversible | H+ [extracellular space] + Nitrite [extracellular space] <=> H+ [cytosol] + Nitrite [cytosol] | several | - | WP_049723437.1 | -
NO3t7: Nitrate transport in via nitrite antiport | Nitrite [cytosol] + Nitrate [extracellular space] => Nitrate [cytosol] + Nitrite [extracellular space] | several | - | WP_049723437.1 | -

Genes: WP_049722652.1, WP_049720966.1, WP_049721341.1, WP_049723210.1, WP_049722728.1, WP_049721144.1, WP_049723550.1, WP_049723617.1, WP_049723481.1, WP_049723615.1, WP_049723096.1, WP_049720991.1, WP_049722223.1, WP_049722678.1, WP_049723093.1, WP_084005274.1, WP_049723336.1, WP_049721921.1, WP_084005088.1, WP_049721937.1, WP_049721938.1, WP_049721939.1, WP_049721940.1, WP_049721941.1, WP_049721942.1, WP_049722874.1, WP_049723437.1, WP_049722280.1, WP_049721409.1, WP_049721410.1, WP_049721411.1, WP_049721412.1, WP_049721413.1, WP_049721414.1, WP_049723684.1